Pyrimidine metabolism in Solirubrobacter soli DSM 22325
Subsystem of EMBL GEMs Solirubrobacter soli DSM 22325, a genome-scale metabolic model of Solirubrobacter soli DSM 22325. It holds 4 reactions and 3 genes.
The model file names no subsystems; reactions are grouped by the subsystem or pathway that their identifiers have in BiGG, VMH, KEGG or MetaCyc, so a group may be only a fragment of its pathway.

1. DCMP deaminase, EC 3.5.4.12
   DCMP + H+ + H2O <-> DUMP + Ammonium  (cytosol)
   Genes: WP_053226797.1

2. ITP:cytidine 5'-phosphotransferase, EC 2.7.1.48
   Cytidine + ITP -> CMP + H+ + IDP  (cytosol)
   Genes: WP_028063359.1

3. Pyruvate kinase(5), EC 2.7.1.40
   H+ + IDP + Phosphoenolpyruvate -> ITP + Pyruvate  (cytosol)
   Genes: WP_028063106.1

4. Uridine kinase (ITP:Uridine), EC 2.7.1.48
   ITP + Uridine -> H+ + IDP + UMP  (cytosol)
   Genes: WP_028063359.1

Genes: WP_053226797.1, WP_028063359.1, WP_028063106.1